A KEGG organism pathway
Organism: Gimibacter soli (Prokaryotes > Bacteria > Alphaproteobacteria > Gimibacter)
Derived from the reference map by orthology, which does not show that the pathway is active here.

Reactions:
  dTDP-glucose => dTDP-4-oxo-6-deoxy-D-glucose. dTDP-glucose <=> dTDP-4-oxo-6-deoxy-D-glucose + H2O (R06513, EC 4.2.1.46). Catalysed by dTDP-glucose 4,6-dehydratase: rfbB (PH603_05085).
  dTDP-4-oxo-6-deoxy-D-glucose => dTDP-3,4-dioxo-2,6-dideoxy-D-glucose. dTDP-4-oxo-6-deoxy-D-glucose <=> dTDP-3,4-dioxo-2,6-dideoxy-D-glucose + H2O (R05518, EC 4.2.1.159). Catalysed by dTDP-4-dehydro-6-deoxy-alpha-D-glucopyranose 2,3-dehydratase: PH603_08930.

The pathway described above: Biosynthesis of vancomycin group antibiotics - Gimibacter soli
KEGG pathway gso01055
Class: Metabolism > Metabolism of terpenoids and polyketides
